Polypeptide chain elongation in Microbacterium ginsengisoli

Class: Protein biosynthesis. Proteins placed by automatic annotation (unreviewed entries).

Other members. Genes: efp (RR49_02180, A0A0F0LRA2)
